A KEGG organism pathway
Organism: Helcococcus ovis (Prokaryotes > Bacteria > other Bacillota > Helcococcus)
The steps and any description are KEGG's general ones. This genome's genes are matched to them by orthology.

Reactions:
* trans-3-Chloro-2-propene-1-ol => trans-3-Chloroallyl aldehyde. trans-3-Chloro-2-propene-1-ol + NAD+ <=> trans-3-Chloroallyl aldehyde + NADH + H+ (R05233, EC 1.1.1.1). Catalysed by acetaldehyde dehydrogenase / alcohol dehydrogenase: adhE (EQF90_007135); alcohol dehydrogenase, propanol-preferring: adhP (EQF90_007140).
* cis-3-Chloro-2-propene-1-ol => cis-3-Chloroallyl aldehyde. cis-3-Chloro-2-propene-1-ol + NAD+ <=> cis-3-Chloroallyl aldehyde + NADH + H+ (R05234, EC 1.1.1.1). Catalysed by acetaldehyde dehydrogenase / alcohol dehydrogenase: adhE; alcohol dehydrogenase, propanol-preferring: adhP.

Name of this pathway: Chloroalkane and chloroalkene degradation - Helcococcus ovis
KEGG pathway hov00625
Class: Metabolism > Xenobiotics biodegradation and metabolism
